Organism: Rattus norvegicus (translated from human by orthology)
Evidence: text mining, prediction, high-throughput screens or automatic expansion of pathway diagrams; not curated as such by hand

Text-mined or predicted regulation:
Transcription factors without a cited paper, each regulates transcription of [this gene product]: A0A8I5ZMQ8 [ARACNe-GTEx, PAZAR, DoRothEA confidence D]; A6KC47 [JASPAR, PAZAR, DoRothEA confidence C]; Egr1, Esr1, Ets1, Fos, Hnf4a, Mitf, Tfap2c [PAZAR, DoRothEA confidence D]; Smad5 [ReMap, DoRothEA confidence D]
Phosphorylation at Ser173 by A6J4J4 [REACH, Sparser; PMID 33199825]

Target: Rnf40
Identifier: Q8CJB9
Protein name: E3 ubiquitin-protein ligase BRE1B